Thymidylate biosynthesis in Hyperthermus butylicus DSM 5456

Genome GCF_000015145.1 (Crenarchaeota); 4 of 7 orthologous groups present.

- NrdD, Anaerobic ribonucleoside-triphosphate reductase (COG1328; EC 1.1.98.6): HBUT_RS00710 (WP_011821329.1, 636 aa)
- Dcd, dCTP deaminase (COG0717; EC 3.5.4.13): HBUT_RS04510 (WP_011822026.1, 160 aa), HBUT_RS06040 (WP_011822314.1, 176 aa)
- ThyX, Thymidylate synthase, FAD-dependent (COG1351; EC 2.1.1.148): HBUT_RS04485 (WP_228546792.1, 311 aa)
- Tmk, Thymidylate kinase (COG0125; EC 2.7.4.9): HBUT_RS00705 (WP_011821328.1, 212 aa), HBUT_RS02070 (WP_011821582.1, 223 aa), HBUT_RS03670 (WP_011821876.1, 196 aa)
Not found in this genome: Dut (COG0756), Dut2 (COG4508), ThyA (COG0207)
